One subsystem of 293424.4 (emmamglass/bacterialvaginosis_interactions), a genome-scale metabolic model of uncultured Gardnerella sp.: 4 reactions and 5 genes.
The model file names no subsystems; reactions are grouped by the subsystem or pathway that their identifiers have in BiGG, VMH, KEGG or MetaCyc, so a group may be only a fragment of its pathway.
Identifiers like gva:HMPREF0424_1177 are KEGG genes, often of other species, which seem to stand in for this genome's matching genes.

- dTDPglucose => dTDP-4-oxo-6-deoxy-D-glucose + H2O in the cytosol. Dtdp-Glucose 4,6-Dehydratase (EC 4.2.1.46), encoded by gva:HMPREF0424_1177.
- ATP + D-Glucose <=> ADP + H+ + D-glucose-6-phosphate in the cytosol. Hexokinase (EC 2.7.1.1, 2.7.1.2), encoded by hsc:HVS_06330 or bpsc:BBPC_1689.
- 6-O-phosphonato-alpha-D-glucopyranose => Inositol 3-phosphate in the cytosol. 1D-myo-inositol-3-phosphate lyase (isomerizing) (EC 5.5.1.4), encoded by gva:HMPREF0424_1276.
- H2O + Inositol 3-phosphate => Phosphate + L-Inositol in the cytosol. Myo-Inositol-1(Or 4)-Monophosphatase (EC 3.1.3.25), encoded by gva:HMPREF0424_0896.

Genes: gva:HMPREF0424_1177, hsc:HVS_06330, bpsc:BBPC_1689, gva:HMPREF0424_1276, gva:HMPREF0424_0896

Subsystem: Streptomycin biosynthesis